MapMan bin: Secondary metabolism > phenolics > flavonoid biosynthesis > polyketide/acetate pathway > acetyl-CoA carboxylase (ACC)
Species: Quercus lobata
Database: MapMan bin assignment (PLAZA 5.0)
Identifier: 9.2.2.1.4
Parent bin: Secondary metabolism > phenolics > flavonoid biosynthesis > polyketide/acetate pathway

Genes assigned to this bin (1):
- LOC115971341 (acetyl-CoA carboxylase 1-like)
